Sulfate assimilation in Vitrella brassicaformis

Class: Sulfur metabolism. Proteins placed by automatic annotation (unreviewed entries).

Other members. Genes: Vbra_5031 (A0A0G4EIG4), Vbra_12810 (A0A0G4ES93)
